Pathway: Exopolysaccharide biosynthesis - Kutzneria sp. CA-103260
KEGG pathway kut00543
Organism: Kutzneria sp. CA-103260 (Prokaryotes > Bacteria > Actinomycetota > Kutzneria)
Genes are placed on KEGG's reference pathway by orthology. The organism may not use every step.
Class: Metabolism > Glycan biosynthesis and metabolism

Genes
- rfe (JJ691_89890): undecaprenyl-phosphate alpha-N-acetylglucosaminyltransferase [K02851; EC 2.7.8.33, 2.7.8.35]
- JJ691_73840: alginate O-acetyltransferase [K19294]
